Glycerophospholipid metabolism in Sinorhizobium mexicanum

Class: Membrane lipid metabolism. Proteins placed by automatic annotation (unreviewed entries).

Member: glycerol-3-phosphate dehydrogenase [NAD(P)(+)] (EC 1.1.1.94); glycerol-3-phosphate dehydrogenase (NAD(+)) (EC 1.1.1.8). Genes: gpsA (FKV68_19335, A0A859QET5)
  sn-glycerol 3-phosphate + NAD(+) = dihydroxyacetone phosphate + NADH + H(+) [RHEA:11092]
  sn-glycerol 3-phosphate + NADP(+) = dihydroxyacetone phosphate + NADPH + H(+) [RHEA:11096]
